EMBL GEMs Chlorobaculum limnaeum DSM 1677: Transport, Outer Membrane
Organism: Chlorobaculum limnaeum DSM 1677
26 reactions and 7 genes.
The model file names no subsystems; reactions are grouped by the subsystem or pathway that their identifiers have in BiGG, VMH, KEGG or MetaCyc, so a group may be only a fragment of its pathway.

reaction | equation | compartment | EC | gene rule | PMID
3,4DHBZt2 | 3,4-Dihydroxybenzoate [extracellular space] <=> 3,4-Dihydroxybenzoate [periplasm] | several | - | - | -
3-methylbutanoic acid transport via diffusion (extracellular to periplasm) | 3-Methylbutanoic acid [extracellular space] <=> 3-Methylbutanoic acid [periplasm] | several | - | WP_069809099.1 or WP_069810208.1 | -
3OXOADPt LPAREN ex RPAREN | 3-Oxoadipate [extracellular space] <=> 3-Oxoadipate [periplasm] | several | - | - | -
4-Hydroxybenzoate transport (extracellular) | 4-Hydroxybenzoate [extracellular space] <=> 4-Hydroxybenzoate [periplasm] | several | - | WP_069809099.1 or WP_069810208.1 | -
Arsenate transporter (extracellular to periplasm) | Arsenate [extracellular space] <=> Arsenate [periplasm] | several | - | WP_069809099.1 or WP_069810208.1 | -
Fatty acid (dodecanoate) transport via facilitated irreversible diffusion (extracellular to periplasm) | Dodecanoate (n-C12:0) [extracellular space] => Dodecanoate (n-C12:0) [periplasm] | several | - | WP_069810837.1 | -
Fe-enterobactin transport via ton system (extracellular) | Fe-enterobactin [extracellular space] + H+ [periplasm] => H+ [cytosol] + Fe-enterobactin [periplasm] | several | - | - | -
Guanine transport via diffusion (extracellular to periplasm) | Guanine [extracellular space] <=> Guanine [periplasm] | several | - | WP_069809099.1 or WP_069810208.1 | -
Hexadecanoate transport via facilitated irreversible diffusion (extracellular to periplasm) | Hexadecanoate (n-C16:0) [extracellular space] => Hexadecanoate (n-C16:0) [periplasm] | several | - | WP_069810837.1 | -
Hexadecenoate transport via facilitated irreversible diffusion (extracellular to periplasm) | Hexadecenoate (n-C16:1) [extracellular space] => Hexadecenoate (n-C16:1) [periplasm] | several | - | WP_069810837.1 | -
4-hydroxyphenylacetate transport via diffusion (extracellular to periplasm) | 4-Hydroxyphenylacetate [extracellular space] <=> 4-Hydroxyphenylacetate [periplasm] | several | - | WP_069811224.1 | -
Isobutyrate transport via diffusion (extracellular to periplasm) | Isobutyrate [extracellular space] <=> Isobutyrate [periplasm] | several | - | WP_069809099.1 or WP_069810208.1 | -
KDO(2)-lipid IV A transport via vector (periplasm to extracellular) | KDO(2)-lipid IV(A) [periplasm] => KDO(2)-lipid IV(A) [extracellular space] | several | - | - | -
Nitrogen exchange, diffusion (extra-organism to periplasm) | Nitrogen [extracellular space] <=> Nitrogen [periplasm] | several | - | WP_069809099.1 or WP_069810208.1 | -
Octadecanoate transport via facilitated irreversible diffusion (extracellular to periplasm) | Octadecanoate (n-C18:0) [extracellular space] => Octadecanoate (n-C18:0) [periplasm] | several | - | WP_069810837.1 | -
Octadecenoate (n-C18:1) transport via facilitated irreversible diffusion (extracellular to periplasm) | Octadecenoate (n-C18:1) [extracellular space] => Octadecenoate (n-C18:1) [periplasm] | several | - | WP_069810837.1 | -
Oxalate:Formate antiporter (extracellular to periplasm) | Oxalate [extracellular space] <=> Oxalate [periplasm] | several | - | WP_069809099.1 or WP_069810208.1 | -
Protoheme transport irreversible out via diffusion (periplasm to extracellular) | Protoheme [periplasm] => Protoheme [extracellular space] | several | - | - | -
Salmochelin S4 Fe III transport via ton system extracellular | H+ [periplasm] + Salmochelin-S4-Fe-III [extracellular space] => H+ [cytosol] + Salmochelin-S4-Fe-III [periplasm] | several | - | - | -
Toluene  outer membrane porin transport | Toluene [extracellular space] <=> Toluene [periplasm] | several | - | WP_069809099.1 or WP_069810208.1 | -
Tetradecanoate transport via facilitated irreversible diffusion (extracellular to periplasm) | Tetradecanoate (n-C14:0) [extracellular space] => Tetradecanoate (n-C14:0) [periplasm] | several | - | WP_069810837.1 | -
Tetradecenoate transport via facilitated irreversible diffusion (extracellular to periplasm) | Tetradecenoate (n-C14:1) [extracellular space] => Tetradecenoate (n-C14:1) [periplasm] | several | - | WP_069810837.1 | -
Novobiocin transport via diffusion (extracellular to periplasm) | Novobiocin [extracellular space] <=> Novobiocin [periplasm] | several | - | none (spontaneous) | -
Novobiocin transport via TolC system | H+ [periplasm] + Novobiocin [periplasm] => H+ [cytosol] + Novobiocin [extracellular space] | several | - | WP_069810501.1 and WP_069810502.1 and WP_069811502.1 | -
Rifampin transport via diffusion (extracellular to periplasm) | Rifampin [extracellular space] <=> Rifampin [periplasm] | several | - | none (spontaneous) | -
Rifampin transport via TolC system | H+ [periplasm] + Rifampin [periplasm] => H+ [cytosol] + Rifampin [extracellular space] | several | - | WP_069810501.1 and WP_069810502.1 and WP_069811502.1 | -